Heme A biosynthesis in Aquimarina algiphila

Class: Porphyrin-containing compound metabolism. Proteins placed by automatic annotation (unreviewed entries).

Sub-pathway: heme A from heme O
Step 1 of 1: heme a synthase (EC 1.17.99.9). Genes: ctaA (FOF46_03940, A0A554VQF5)
  Fe(II)-heme o + 2 A + H2O = Fe(II)-heme a + 2 AH2 [RHEA:63388]
